Bacterial chemotaxis - Mahella australiensis
KEGG pathway mas02030
Organism: Mahella australiensis (Prokaryotes > Bacteria > Clostridia > Mahella)
Derived from the reference map by orthology, which does not show that the pathway is active here.
Class: Cellular Processes > Cell motility

[Interactions and regulation (reference wiring, genes placed by orthology)]
* Mahau_0879 [cheA] activates Mahau_0868 [cheY]/Mahau_2000 [cheY] and Mahau_0878 [cheB] by phosphorylation.
* Mahau_0878 [cheB] activates and inhibits Mahau_1972 [mcp] group (Mahau_1972 [mcp], Mahau_0317 [mcp], Mahau_0045 [mcp], Mahau_1362 [mcp], Mahau_2783 [mcp]) by demethylation.
* Mahau_1972 [mcp] group activates the complex of Mahau_2654 [cheW]/Mahau_0880 [cheW] + Mahau_0879 [cheA].
* Mahau_0868 [cheY]/Mahau_2000 [cheY] acts indirectly on the complex of Mahau_0867 [fliN] + Mahau_0866 [fliM] + Mahau_0853 [fliG].
* Mahau_0868 [cheY]/Mahau_2000 [cheY] dissociates from Mahau_0881 [cheC].
* Mahau_0881 [cheC] binds Mahau_0882 [cheD].
* Mahau_0882 [cheD] activates Mahau_1972 [mcp] group.
* The complex of Mahau_0867 [fliN] + Mahau_0866 [fliM] + Mahau_0853 [fliG] acts indirectly on the complex of Mahau_0863 [motA] + Mahau_0864 [motB].
* Mahau_1667 [cheR] activates and inhibits Mahau_1972 [mcp] group by methylation.
* Mahau_R0048 [cheX] inhibits Mahau_0868 [cheY]/Mahau_2000 [cheY] by dephosphorylation.
* Mahau_0867 [fliN] inhibits Mahau_0868 [cheY]/Mahau_2000 [cheY] by dephosphorylation.
* D-Ribose activates Mahau_2730 [rbsB]/Mahau_0121 [rbsB].

[Genes]
* Mahau_1972: methyl-accepting chemotaxis sensory transducer [K03406]
* Mahau_0317: methyl-accepting chemotaxis sensory transducer [K03406]
* Mahau_0045: methyl-accepting chemotaxis sensory transducer with Cache sensor [K03406]
* Mahau_1362: methyl-accepting chemotaxis sensory transducer with Cache sensor [K03406]
* Mahau_2783: methyl-accepting chemotaxis sensory transducer with Cache sensor [K03406]
* Mahau_2730: monosaccharide ABC transporter substrate-binding protein, CUT2 family [K10439]
* Mahau_0121: monosaccharide ABC transporter substrate-binding protein, CUT2 family [K10439]
* Mahau_0879: CheA signal transduction histidine kinase [K03407; EC 2.7.13.3]
* Mahau_2654: CheW protein [K03408]
* Mahau_0880: CheW protein [K03408]
* Mahau_0868: response regulator receiver protein [K03413]
* Mahau_2000: response regulator receiver protein [K03413]
* Mahau_0881: CheC, inhibitor of MCP methylation [K03410]
* Mahau_R0048: CheC domain protein [K03409]
* Mahau_0878: CheB methylesterase [K03412; EC 3.1.1.61, 3.5.1.44]
* Mahau_0882: CheD [K03411; EC 3.5.1.44]
* Mahau_1667: MCP methyltransferase, CheR-type [K00575; EC 2.1.1.80]
* Mahau_0853: flagellar motor switch protein FliG [K02410]
* Mahau_0866: flagellar motor switch protein FliM [K02416]
* Mahau_0867: CheC, inhibitor of MCP methylation / FliN fusion protein [K02417]
* Mahau_0863: MotA/TolQ/ExbB proton channel [K02556]
* Mahau_0864: OmpA/MotB domain protein [K02557]
